Fatty acid beta-oxidation in Pedobacter frigoris

Class: Lipid metabolism. Proteins placed by automatic annotation (unreviewed entries).

Member: 3-hydroxyacyl-CoA dehydrogenase (EC 1.1.1.35). Genes: FA047_17040 (A0A4U1CD97)
  a (3S)-3-hydroxyacyl-CoA + NAD(+) = a 3-oxoacyl-CoA + NADH + H(+) [RHEA:22432]
